One subsystem of 293424.5 (emmamglass/bacterialvaginosis_interactions), a genome-scale metabolic model of uncultured Gardnerella sp.: 5 reactions and 4 genes.
The model file names no subsystems; reactions are grouped by the subsystem or pathway that their identifiers have in BiGG, VMH, KEGG or MetaCyc, so a group may be only a fragment of its pathway.
Gene identifiers with a prefix, such as gva:HMPREF0424_0330, appear to be sequence matches in KEGG and can belong to other species.

1. Nicotinate Phosphoribosyltransferase, EC 2.4.2.11
   Nicotinate ribonucleotide + PPi ⇌ PRPP + Niacin  (cytosol)
   Genes: gva:HMPREF0424_0330 or aaxa:NCTC10138_01451

2. Nicotinamidase, EC 3.5.1.19, 3.5.1.4
   Nicotinamide + H2O ⇌ NH3 + Niacin  (cytosol)
   Genes: tep:TepRe1_1603

3. Nad(P)(+) Transhydrogenase (B-Specific), EC 1.6.1.1, 1.6.1.2, 1.6.1.3
   NAD + NADPH ⇌ NADH + NADP  (cytosol)
   Genes: lxx:Lxx22580

4. ATP:NAD+ 2'-phosphotransferase, EC 2.7.1.23
   ATP + NAD ⇌ NADP + ADP + H+  (cytosol)

5. ATP:nicotinamide-nucleotide adenylyltransferase, EC 2.7.7.1, 2.7.7.18
   ATP + Nicotinamide ribonucleotide ⇌ NAD + PPi  (cytosol)

Subsystem: Nicotinate and nicotinamide metabolism